16S rRNA modification in Candidatus Karelsulcia muelleri PUNC

Genome GCF_001447915.1 (Bacteroidota); 4 of 16 orthologous groups present.

- RsmA, 16S rRNA A1518 and A1519 N6-dimethyltransferase RsmA/KsgA/DIM1 (COG0030; EC 2.1.1.182): ASU30_RS00880 (WP_020931573.1, 248 aa)
  adenosine(1518)/adenosine(1519) in 16S rRNA + 4 S-adenosyl-L-methionine = N(6)-dimethyladenosine(1518)/N(6)-dimethyladenosine(1519) in 16S rRNA + 4 S-adenosyl-L-homocysteine + 4 H(+)
- RmsH, 16S rRNA C1402 N4-methylase RsmH (COG0275; EC 2.1.1.199): ASU30_RS00750 (WP_020931736.1, 297 aa)
  cytidine(1402) in 16S rRNA + S-adenosyl-L-methionine = N(4)-methylcytidine(1402) in 16S rRNA + S-adenosyl-L-homocysteine + H(+)
- RsmI, 16S rRNA C1402 (ribose-2'-O) methylase RsmI (COG0313; EC 2.1.1.198): ASU30_RS00910 (WP_075047586.1, 238 aa)
  cytidine(1402) in 16S rRNA + S-adenosyl-L-methionine = 2'-O-methylcytidine(1402) in 16S rRNA + S-adenosyl-L-homocysteine + H(+)
- YbeY, 16S rRNA maturation RNase YbeY (COG0319): ASU30_RS00905 (WP_020931576.1, 141 aa)
Not found in this genome: RsmB (COG0144), RsmC (COG2813), RsmD (COG0742), RsmE (COG1385), RsmG (COG0357), RimM (COG0806), RsuA (COG1187), IMP4 (COG2136), Nop10 (COG2260), Tsr3 (COG2042), GAR1 (COG3277), RlmE (COG0293)
